MapMan bin: Secondary metabolism > phenolics > coumarin biosynthesis > coumarin synthase (COSY)
Species: Tarenaya hassleriana
Database: MapMan bin assignment (PLAZA 5.0)
Identifier: 9.2.3.1
Parent bin: Secondary metabolism > phenolics > coumarin biosynthesis

Genes assigned to this bin (2):
- THA.LOC104814920
- THA.LOC104814241
